Terpenoid backbone biosynthesis - Providencia zhejiangensis
KEGG pathway pzn00900
Organism: Providencia zhejiangensis (Prokaryotes > Bacteria > Enterobacteria > Providencia)
Derived from the reference map by orthology, which does not show that the pathway is active here.
Only part of this genome's gene assignments is listed here.
Class: Metabolism > Metabolism of terpenoids and polyketides

[C5 isoprenoid biosynthesis, non-mevalonate pathway (module M00096, complete in this genome)]
Step 1: D-Glyceraldehyde 3-phosphate + Pyruvate <=> 1-Deoxy-D-xylulose 5-phosphate. Pyruvate + D-Glyceraldehyde 3-phosphate <=> 1-Deoxy-D-xylulose 5-phosphate + CO2 (R05636, EC 2.2.1.7). Catalysed by 1-deoxy-D-xylulose-5-phosphate synthase: dxs (ACE2AM_03580).
Step 2: 1-Deoxy-D-xylulose 5-phosphate => 2-C-Methyl-D-erythritol 4-phosphate. 2-C-Methyl-D-erythritol 4-phosphate + NADP+ <=> 1-Deoxy-D-xylulose 5-phosphate + NADPH + H+ (R05688, EC 1.1.1.267). Catalysed by 1-deoxy-D-xylulose-5-phosphate reductoisomerase: ispC (ACE2AM_14965).
Step 3: 2-C-Methyl-D-erythritol 4-phosphate => 4-(Cytidine 5'-diphospho)-2-C-methyl-D-erythritol. Reaction R05633.
Step 4: 4-(Cytidine 5'-diphospho)-2-C-methyl-D-erythritol => 2-Phospho-4-(cytidine 5'-diphospho)-2-C-methyl-D-erythritol. 4-(Cytidine 5'-diphospho)-2-C-methyl-D-erythritol + ATP <=> 2-Phospho-4-(cytidine 5'-diphospho)-2-C-methyl-D-erythritol + ADP (R05634, EC 2.7.1.148). Catalysed by 4-diphosphocytidyl-2-C-methyl-D-erythritol kinase: ispE (ACE2AM_11070).
Step 5: 2-Phospho-4-(cytidine 5'-diphospho)-2-C-methyl-D-erythritol => 2-C-Methyl-D-erythritol 2,4-cyclodiphosphate. 2-Phospho-4-(cytidine 5'-diphospho)-2-C-methyl-D-erythritol <=> 2-C-Methyl-D-erythritol 2,4-cyclodiphosphate + CMP (R05637, EC 4.6.1.12). Catalysed by 2-C-methyl-D-erythritol 2,4-cyclodiphosphate synthase: ispF (ACE2AM_05060).
Step 6: 2-C-Methyl-D-erythritol 2,4-cyclodiphosphate => 1-Hydroxy-2-methyl-2-butenyl 4-diphosphate. 2-C-Methyl-D-erythritol 2,4-cyclodiphosphate + 2 Reduced ferredoxin <=> 1-Hydroxy-2-methyl-2-butenyl 4-diphosphate + H2O + 2 Oxidized ferredoxin (R08689, EC 1.17.7.1). Catalysed by (E)-4-hydroxy-3-methylbut-2-enyl-diphosphate synthase: ispG (ACE2AM_07370). Alternatively: 1-Hydroxy-2-methyl-2-butenyl 4-diphosphate + H2O + Oxidized flavodoxin <=> 2-C-Methyl-D-erythritol 2,4-cyclodiphosphate + Reduced flavodoxin (R10859, EC 1.17.7.3). Catalysed by (E)-4-hydroxy-3-methylbut-2-enyl-diphosphate synthase: ispG.
Step 7: 1-Hydroxy-2-methyl-2-butenyl 4-diphosphate => Isopentenyl diphosphate. 1-Hydroxy-2-methyl-2-butenyl 4-diphosphate + 2 Reduced ferredoxin + 2 H+ <=> Isopentenyl diphosphate + 2 Oxidized ferredoxin + H2O (R05884, EC 1.17.7.4). Catalysed by 4-hydroxy-3-methylbut-2-en-1-yl diphosphate reductase: ispH (ACE2AM_03315).
Step 8: Isopentenyl diphosphate <=> Dimethylallyl diphosphate (R01123, EC 5.3.3.2). Catalysed by isopentenyl-diphosphate Delta-isomerase: idi (ACE2AM_02830).

[C10-C20 isoprenoid biosynthesis, bacteria (module M00364, complete in this genome)]
Step 1: Dimethylallyl diphosphate + Isopentenyl diphosphate => Geranyl diphosphate. Dimethylallyl diphosphate + Isopentenyl diphosphate <=> Diphosphate + Geranyl diphosphate (R01658, EC 2.5.1.1). Catalysed by farnesyl diphosphate synthase: ispA (ACE2AM_03585).
Step 2: Geranyl diphosphate + Isopentenyl diphosphate => trans,trans-Farnesyl diphosphate. Geranyl diphosphate + Isopentenyl diphosphate <=> Diphosphate + trans,trans-Farnesyl diphosphate (R02003, EC 2.5.1.10). Catalysed by farnesyl diphosphate synthase: ispA.
Step 3: trans,trans-Farnesyl diphosphate + Isopentenyl diphosphate => Geranylgeranyl diphosphate. Reaction R02061.

[Further reactions]
1-Hydroxy-2-methyl-2-butenyl 4-diphosphate => Dimethylallyl diphosphate. Dimethylallyl diphosphate + 2 Oxidized ferredoxin + H2O <=> 1-Hydroxy-2-methyl-2-butenyl 4-diphosphate + 2 Reduced ferredoxin + 2 H+ (R08210, EC 1.17.7.4). Catalysed by 4-hydroxy-3-methylbut-2-en-1-yl diphosphate reductase: ispH.
trans,trans-Farnesyl diphosphate => di-trans,poly-cis-Undecaprenyl diphosphate. trans,trans-Farnesyl diphosphate + 8 Isopentenyl diphosphate <=> di-trans,poly-cis-Undecaprenyl diphosphate + 8 Diphosphate (R06447, EC 2.5.1.31). Catalysed by undecaprenyl diphosphate synthase: uppS (ACE2AM_14960).
trans,trans-Farnesyl diphosphate => all-trans-Octaprenyl diphosphate. trans,trans-Farnesyl diphosphate + 5 Isopentenyl diphosphate <=> all-trans-Octaprenyl diphosphate + 5 Diphosphate (R09248, EC 2.5.1.90). Catalysed by octaprenyl-diphosphate synthase: ispB (ACE2AM_17640).

[Modules complete in this genome]
C10-C20 isoprenoid biosynthesis, bacteria (M00364)
C5 isoprenoid biosynthesis, non-mevalonate pathway (M00096)
